CMP-3-deoxy-D-manno-octulosonate biosynthesis in Pseudoalteromonas tunicata D2

Class: Nucleotide-sugar biosynthesis. Proteins placed by automatic annotation (unreviewed entries).

Sub-pathway: CMP-3-deoxy-D-manno-octulosonate from 3-deoxy-D-manno-octulosonate and CTP
Step 1 of 1: 3-deoxy-manno-octulosonate cytidylyltransferase (EC 2.7.7.38). Genes: kdsB (PTD2_19245, A4CCA2)
  3-deoxy-alpha-D-manno-oct-2-ulosonate + CTP = CMP-3-deoxy-beta-D-manno-octulosonate + diphosphate [RHEA:23448]
